Starch and sucrose metabolism - Borreliella spielmanii
KEGG pathway bspi00500
Organism: Borreliella spielmanii (Prokaryotes > Bacteria > Spirochaetota > Borreliella)
Genes are placed on KEGG's reference pathway by orthology. The organism may not use every step.
Class: Metabolism > Carbohydrate metabolism

Reactions:
  D-Glucose 1-phosphate => UDP-glucose. UTP + D-Glucose 1-phosphate <=> Diphosphate + UDP-glucose (R00289, EC 2.7.7.9). Catalysed by UTP--glucose-1-phosphate uridylyltransferase: QIA25_01630, QIA25_00625.
  Starch => D-Glucose 1-phosphate. Starch + Orthophosphate <=> Amylose + D-Glucose 1-phosphate (R02111, EC 2.4.1.1). Catalysed by 4-alpha-glucanotransferase: malQ (QIA25_01415).
  D-Glucose 6-phosphate <=> D-Fructose 6-phosphate (R00771, EC 5.3.1.9). Catalysed by glucose-6-phosphate isomerase: QIA25_04285.
  alpha,alpha-Trehalose => alpha,alpha'-Trehalose 6-phosphate. alpha,alpha-Trehalose + Protein N(pi)-phospho-L-histidine <=> alpha,alpha'-Trehalose 6-phosphate + Protein histidine (R02780, EC 2.7.1.201). Catalysed by sugar PTS system EIIA component: crr (QIA25_03385).
  Cellobiose => 6-Phospho-beta-D-glucosyl-(1,4)-D-glucose. Protein N(pi)-phospho-L-histidine + Cellobiose <=> Protein histidine + 6-Phospho-beta-D-glucosyl-(1,4)-D-glucose (R11172, EC 2.7.1.205). Catalysed by cellobiose PTS system EIIA component: QIA25_00025; cellobiose PTS system EIIB component: QIA25_00030; cellobiose PTS system EIIC component: celB (QIA25_00020).
  Maltose => Maltose 6'-phosphate. Protein N(pi)-phospho-L-histidine + Maltose <=> Protein histidine + Maltose 6'-phosphate (R04111, EC 2.7.1.208). Catalysed by sugar PTS system EIIA component: crr; maltose/glucose PTS system EIICB component: QIA25_01180, QIA25_03855, QIA25_00135.
  Maltose => D-Glucose + Amylose. Amylose + n D-Glucose <=> n Maltose (R05196, EC 2.4.1.25). Catalysed by 4-alpha-glucanotransferase: malQ.
